5-phospho-alpha-D-ribose 1-diphosphate biosynthesis in Botrimarina colliarenosi

Class: Metabolic intermediate biosynthesis. Proteins placed by automatic annotation (unreviewed entries).

Sub-pathway: 5-phospho-alpha-D-ribose 1-diphosphate from D-ribose 5-phosphate (route I)
Step 1 of 1: ribose-phosphate diphosphokinase (EC 2.7.6.1). Genes: prs (Pla108_34790, A0A5C6AAI0)
  D-ribose 5-phosphate + ATP = 5-phospho-alpha-D-ribose 1-diphosphate + AMP + H(+) [RHEA:15609]
